Pathway: Biosynthesis of unsaturated fatty acids - Sphingobacterium multivorum
KEGG pathway smui01040
Organism: Sphingobacterium multivorum (Prokaryotes > Bacteria > Bacteroidota > Sphingobacterium)
The steps and any description are KEGG's general ones. This genome's genes are matched to them by orthology.
Class: Metabolism > Lipid metabolism

Reactions:
  Octadecanoyl-[acyl-carrier protein] => Oleoyl-[acyl-carrier protein]. Octadecanoyl-[acyl-carrier protein] + 2 Reduced ferredoxin + Oxygen + 2 H+ <=> Oleoyl-[acyl-carrier protein] + 2 Oxidized ferredoxin + 2 H2O (R03370, EC 1.14.19.2). Catalysed by acyl-[acyl-carrier protein] desaturase: I6J00_12060.
